PDE5A: predicted functional interactions
Reactome functional interaction network. Organism: Homo sapiens.

- PDE5A has a predicted functional interaction (classifier score) with PDE10A (0.89).